Organism: Pseudoluteimonas lycopersici. Proteins placed by automatic annotation (unreviewed entries).

Sub-pathway: ppGpp from GDP
Step 1 of 1: guanosine-3',5'-bis(diphosphate) 3'-diphosphatase (EC 3.1.7.2). Genes: FNZ56_05355 (A0A516V498)
  guanosine 3',5'-bis(diphosphate) + H2O = GDP + diphosphate + H(+) [RHEA:14253]

Pathway: ppGpp biosynthesis (purine metabolism) in Pseudoluteimonas lycopersici.
